A KEGG organism pathway
Organism: Kitasatospora sp. MMS16-BH015 (Prokaryotes > Bacteria > Actinomycetota > Kitasatospora)
The steps and any description are KEGG's general ones. This genome's genes are matched to them by orthology.
Only part of this genome's gene assignments is listed here.

[Reactions]
  L-Selenocysteine => L-Alanine + Hydrogen selenide. L-Selenocysteine + Reduced acceptor <=> Hydrogen selenide + L-Alanine + Acceptor (R03599, EC 4.4.1.16). Catalysed by cysteine desulfurase / selenocysteine lyase: CFP65_5479.
  Selenate => Adenylyl selenate. ATP + Selenate <=> Diphosphate + Adenylyl selenate (R04929, EC 2.7.7.4). Catalysed by sulfate adenylyltransferase subunit 1: CFP65_1655, CFP65_3937; sulfate adenylyltransferase subunit 2: CFP65_1654, CFP65_3938.
  L-Selenocysteine => L-Selenocystathionine. O-Phosphorylhomoserine + L-Selenocysteine <=> L-Selenocystathionine + Orthophosphate (R04944, EC 2.5.1.48). Catalysed by cystathionine gamma-synthase: CFP65_4680.
  L-Selenocystathionine => Selenohomocysteine. L-Selenocystathionine + H2O <=> Selenohomocysteine + Ammonia + Pyruvate (R04941, EC 4.4.1.13). Catalysed by cysteine-S-conjugate beta-lyase: CFP65_6450.
  Selenohomocysteine => L-Selenomethionine. Selenohomocysteine + 5-Methyltetrahydropteroyltri-L-glutamate <=> L-Selenomethionine + Tetrahydropteroyltri-L-glutamate (R09365, EC 2.1.1.13, 2.1.1.14). Catalysed by 5-methyltetrahydrofolate--homocysteine methyltransferase: CFP65_1329, CFP65_4190, CFP65_6020; 5-methyltetrahydropteroyltriglutamate--homocysteine methyltransferase: CFP65_0530.
  L-Selenomethionine => Methaneselenol. L-Selenomethionine + H2O <=> Methaneselenol + Ammonia + 2-Oxobutanoate (R04770, EC 4.4.1.11). Catalysed by methionine-gamma-lyase: CFP65_6010.
  L-Selenomethionine => Selenomethionyl-tRNA(Met). ATP + L-Selenomethionine + tRNA(Met) <=> AMP + Diphosphate + Selenomethionyl-tRNA(Met) (R04773, EC 6.1.1.10). Catalysed by methionyl-tRNA synthetase: CFP65_0727, CFP65_4599, CFP65_6026.
  L-Selenocysteine => L-Selenocystathionine. O-Succinyl-L-homoserine + L-Selenocysteine <=> L-Selenocystathionine + Succinate (R04946, EC 2.5.1.48). Catalysed by cystathionine gamma-synthase: CFP65_4680.
  Selenite => Hydrogen selenide. Hydrogen selenide + 3 NADP+ + 3 H2O <=> Selenite + 3 NADPH + 5 H+ (R03596, EC 1.8.1.9). Catalysed by thioredoxin reductase (NADPH): CFP65_3769.
  Methylselenic acid => Methaneselenol. 2 NADPH + 2 H+ + Methylselenic acid <=> 2 NADP+ + 2 H2O + Methaneselenol (R09372, EC 1.8.1.9). Catalysed by thioredoxin reductase (NADPH): CFP65_3769.

This pathway is Selenocompound metabolism - Kitasatospora sp. MMS16-BH015.
KEGG pathway kit00450
Class: Metabolism > Metabolism of other amino acids
